Glycerol degradation via glycerol kinase pathway in Quercus lobata

Class: Polyol metabolism. Proteins placed by automatic annotation (unreviewed entries).

Sub-pathway: sn-glycerol 3-phosphate from glycerol
Step 1 of 1: glycerol kinase (EC 2.7.1.30). Genes: LOC115991741 (A0A7N2LQB2), LOC115989024 (A0A7N2R4P9)
  glycerol + ATP = sn-glycerol 3-phosphate + ADP + H(+) [RHEA:21644]
